# Biosynthesis of unsaturated fatty acids - Brucella microti
KEGG pathway bmr01040
Organism: Brucella microti (Prokaryotes > Bacteria > Alphaproteobacteria > Brucella)
Derived from the reference map by orthology, which does not show that the pathway is active here.
Class: Metabolism > Lipid metabolism

Reactions
Palmitoyl-CoA => Hexadecanoic acid. Palmitoyl-CoA + H2O <=> CoA + Hexadecanoic acid (R01274, EC 3.1.2.2, 3.1.2.20, 3.1.2.-). Catalysed by acyl-CoA thioesterase I: BMI_I88; acyl-CoA thioesterase II: tesB (BMI_I1919); acyl-CoA thioesterase: BMI_I1524.
